FAD biosynthesis in Parvibium lacunae

Class: Cofactor biosynthesis. Proteins placed by automatic annotation (unreviewed entries).

Sub-pathway: FAD from FMN
Step 1 of 1: FAD synthase (EC 2.7.7.2); riboflavin kinase (EC 2.7.1.26). Genes: DU000_06625 (A0A368L4H0)
  FMN + ATP + H(+) = FAD + diphosphate [RHEA:17237]
  riboflavin + ATP = FMN + ADP + H(+) [RHEA:14357]
